Organism: Glycine max
Source: MapMan bin assignment (MapMan store resource 533)

Monofunctional enoyl-CoA hydratase (2):
- LOC100780490 (enoyl-CoA hydratase 2, peroxisomal-like)
- LOC100819304 (enoyl-CoA hydratase 2, peroxisomal)

Monofunctionial hydroxyacyl-CoA dehydrogenase (2):
LOC100788184, LOC100778771

MapMan bin: Lipid metabolism > fatty acid metabolism > fatty acid degradation > alternative beta-oxidation
Identifier: 5.1.9.3
Parent bin: Lipid metabolism > fatty acid metabolism > fatty acid degradation
Child terms with annotated genes: Lipid metabolism > fatty acid metabolism > fatty acid degradation > alternative beta-oxidation > monofunctional enoyl-CoA hydratase (2); Lipid metabolism > fatty acid metabolism > fatty acid degradation > alternative beta-oxidation > monofunctionial hydroxyacyl-CoA dehydrogenase (2)
